RNA processing > RNA modification
Durio zibethinus, MapMan bin assignment (PLAZA 5.0)

Identifier: 16.5
Parent bin: RNA processing
Child terms with annotated genes: RNA processing > RNA modification > adenosine deamination (3); RNA processing > RNA modification > histidine-tRNA maturation (1); RNA processing > RNA modification > tRNA-derived fragment biogenesis (15); RNA processing > RNA modification > N6-threonylcarbamoylation (10); RNA processing > RNA modification > pseudouridylation (16); RNA processing > RNA modification > dihydrouridylation (5); RNA processing > RNA modification > thiolation (8); RNA processing > RNA modification > methylthiolation (2); RNA processing > RNA modification > tRNA methylation (31); RNA processing > RNA modification > mRNA methylation (27); RNA processing > RNA modification > acetylation (3)

RNA processing > RNA modification > adenosine deamination (3):
- Duzib138G1514
- Duzib177G0343
- Duzib170G0568

RNA processing > RNA modification > histidine-tRNA maturation (1):
Duzib235G0760

RNA processing > RNA modification > tRNA-derived fragment biogenesis (15):
- Duzib114G0102
- Duzib114G0387
- Duzib114G0934
- Duzib133G0742
- Duzib138G0079
- Duzib150G0052
- Duzib150G0131
- Duzib150G0794
- Duzib150G1132
- Duzib150G1417
- Duzib150G1637
- Duzib192G0127
- Duzib248G1039
- Duzib264G0626
- Duzib268G1309

RNA processing > RNA modification > N6-threonylcarbamoylation (10):
Duzib052G0633, Duzib138G1187, Duzib068G0867, Duzib168G0882, Duzib175G0004, Duzib147G1379, Duzib151G0181, Duzib084G1054, Duzib150G0568, Duzib133G0079

RNA processing > RNA modification > pseudouridylation (16):
Duzib093G0711 Duzib093G0969 Duzib132G0056 Duzib235G1501 Duzib147G1299 Duzib168G0394 Duzib177G0147 Duzib170G0999 Duzib093G0465 Duzib151G0010 Duzib106G0039 Duzib052G0356 Duzib235G0523 Duzib177G1000 Duzib106G0676 Duzib084G0308

RNA processing > RNA modification > dihydrouridylation (5):
Duzib052G1007, Duzib132G0815, Duzib138G0145, Duzib147G0002, Duzib147G1315

RNA processing > RNA modification > thiolation (8):
Duzib093G2041 Duzib093G2127 Duzib133G0791 Duzib138G0401 Duzib187G0441 Duzib213G0995 Duzib213G1009 Duzib268G1663

RNA processing > RNA modification > methylthiolation (2):
- Duzib177G0215
- Duzib177G0394

RNA processing > RNA modification > tRNA methylation (31):
Duzib192G0188 Duzib133G0617 Duzib138G1217 Duzib147G0566 Duzib205G1731 Duzib147G0404 Duzib160G0837 Duzib138G1376 Duzib128G1759 Duzib138G0134 Duzib093G1482 Duzib041G0085 Duzib268G0598 Duzib132G0210 Duzib041G0715 Duzib093G0733 Duzib147G0897 Duzib168G0495 Duzib168G0972 Duzib192G0504 Duzib147G0034 Duzib093G0332 Duzib093G1861 Duzib041G0279 Duzib147G1622
Duzib151G0446 Duzib147G0735 Duzib151G0554 Duzib192G0447 Duzib138G1281 Duzib187G1530

RNA processing > RNA modification > mRNA methylation (27):
Duzib268G1510, Duzib235G0626, Duzib116G0773, Duzib068G1143, Duzib251G0107, Duzib138G1638, Duzib106G1773, Duzib147G1511, Duzib132G0997, Duzib093G0024, Duzib192G0221, Duzib205G1696, Duzib093G0602, Duzib205G1547, Duzib150G1185, Duzib187G1364, Duzib128G0625, Duzib177G0838, Duzib093G0840, Duzib211G0588, Duzib170G0925, Duzib052G0180, Duzib128G1243, Duzib170G0979, Duzib235G0413,
Duzib052G0037, Duzib177G0520

RNA processing > RNA modification > acetylation (3):
- Duzib168G0228
- Duzib147G1643
- Duzib170G0947
